A KEGG organism pathway
Organism: Pseudochaenichthys georgianus (South Georgia icefish) (Eukaryotes > Animals > Fishes > other Teleostei)
Derived from the reference map by orthology, which does not show that the pathway is active here.

Genes:
- dhfr (117452701): dihydrofolate reductase [K00287; EC 1.5.1.3]
- mthfd1b (117467835): C-1-tetrahydrofolate synthase, cytoplasmic [K00288; EC 1.5.1.5, 3.5.4.9, 6.3.4.3]
- 117452088: betaine-homocysteine S-methyltransferase [K00544; EC 2.1.1.5]
- bhmt (117455756): betaine-homocysteine S-methyltransferase [K00544; EC 2.1.1.5]
- mtr (117464640): 5-methyltetrahydrofolate--homocysteine methyltransferase [K00548; EC 2.1.1.13]
- tyms (117465557): thymidylate synthase [K00560; EC 2.1.1.45]
- shmt2 (117446588): glycine hydroxymethyltransferase [K00600; EC 2.1.2.1]
- 117450020: glycine hydroxymethyltransferase [K00600; EC 2.1.2.1]
- 117451278: glycine hydroxymethyltransferase [K00600; EC 2.1.2.1]
- shmt1 (117451550): glycine hydroxymethyltransferase [K00600; EC 2.1.2.1]
- mthfs (117465853): 5-formyltetrahydrofolate cyclo-ligase [K01934; EC 6.3.3.2]
- abcc6a (117454670): multidrug resistance-associated protein 1 [K05665; EC 7.6.2.3]
- abcc2 (117459806): canalicular multispecific organic anion transporter 1 [K05666]
- abcc3 (117464553): LOW QUALITY PROTEIN: canalicular multispecific organic anion transporter 2 [K05667]
- wu:fb13g09 (117453731): multidrug resistance-associated protein 5 [K05668]
- 117458301: multidrug resistance-associated protein 4-like isoform X1 [K05673]
- 117458332: multidrug resistance-associated protein 4-like [K05673]
- 117466935: multidrug resistance-associated protein 4-like isoform X1 [K05673]
- 117441251: broad substrate specificity ATP-binding cassette transporter ABCG2-like [K05681]
- abcg2b (117447717): broad substrate specificity ATP-binding cassette transporter ABCG2b [K05681]
- abcg2d (117453840): broad substrate specificity ATP-binding cassette transporter ABCG2d [K05681]
- 117458122: solute carrier family 22 member 6-like [K08203]
- 117458970: solute carrier family 22 member 6-like isoform X1 [K08203]
- rtbdn (117451137): retbindin [K13649]
- folr (117457415): folate receptor [K13649]
- slco2b1 (117458344): solute carrier organic anion transporter family member 2B1 isoform X1 [K14352]
- slc19a1 (117459074): reduced folate transporter [K14609]
- slc46a1 (117457572): proton-coupled folate transporter [K14613]
- mthfr (117449835): methylenetetrahydrofolate reductase (NADPH) [K25004; EC 1.5.1.53]

This pathway is Folate transport and metabolism - Pseudochaenichthys georgianus (South Georgia icefish).
KEGG pathway pgeo04981
Class: Organismal Systems > Digestive system
